Organism: Mytilinidion resinicola. Proteins placed by automatic annotation (unreviewed entries).

Sub-pathway: CTP from cytidine
Step 1 of 3: uridine/cytidine kinase (EC 2.7.1.48). Genes: BDZ99DRAFT_468400 (A0A6A6Y5J6)
  cytidine + ATP = CMP + ADP + H(+) [RHEA:24674]
  uridine + ATP = UMP + ADP + H(+) [RHEA:16825]

Pathway: CTP biosynthesis via salvage pathway (pyrimidine metabolism) in Mytilinidion resinicola.
